Organism: Fragaria vesca
Source: MapMan bin assignment (PLAZA 5.0)

Component (2):
FvH4_3g35650, FvH4_7g22080

Component (3):
FvH4_3g25890, FvH4_4g33750, FvH4_6g19850

MapMan bin: Protein homeostasis > ubiquitin-proteasome system > ubiquitin-fold protein conjugation > ubiquitin conjugation (ubiquitylation) > polyubiquitination > Ubc13-Uev1 conjugating E2 complex
Identifier: 19.2.2.1.5.1
Parent bin: Protein homeostasis > ubiquitin-proteasome system > ubiquitin-fold protein conjugation > ubiquitin conjugation (ubiquitylation) > polyubiquitination
Child terms with annotated genes: Protein homeostasis > ubiquitin-proteasome system > ubiquitin-fold protein conjugation > ubiquitin conjugation (ubiquitylation) > polyubiquitination > Ubc13-Uev1 conjugating E2 complex > component Ubc13 (2); Protein homeostasis > ubiquitin-proteasome system > ubiquitin-fold protein conjugation > ubiquitin conjugation (ubiquitylation) > polyubiquitination > Ubc13-Uev1 conjugating E2 complex > component Uev1 (3)
